A KEGG organism pathway
Organism: Mumia qirimensis (Prokaryotes > Bacteria > Actinomycetota > Mumia)
Projected from a reference pathway through KEGG orthologs, so not all of it need apply to this organism.
Only part of this genome's gene assignments is listed here.

## Genes
* AB3M34_13985: NADP-dependent isocitrate dehydrogenase [K00031; EC 1.1.1.42]
* AB3M34_19260: FAD-binding oxidoreductase [K00803; EC 2.5.1.26]
* AB3M34_15860: hydroxymethylglutaryl-CoA lyase [K01640; EC 4.1.3.4]
* AB3M34_20980: CaiB/BaiF CoA transferase family protein [K01796; EC 5.1.99.4]
* AB3M34_06345: AMP-binding protein [K01897; EC 6.2.1.3]
* AB3M34_08170: long-chain fatty acid--CoA ligase [K01897; EC 6.2.1.3]
* nudC (AB3M34_06445): NAD+ diphosphatase [K03426; EC 3.6.1.22]
* AB3M34_13370: catalase [K03781; EC 1.11.1.6]
* AB3M34_10940: superoxide dismutase [K04564; EC 1.15.1.1]

The pathway described above: Peroxisome - Mumia qirimensis
KEGG pathway mqr04146
Class: Cellular Processes > Transport and catabolism
